Target: Ppp2r5d
Organism: Mus musculus (translated from human by orthology)
Evidence: text mining, prediction, high-throughput screens or automatic expansion of pathway diagrams; not curated as such by hand
Identifier: Q7TNL5

Text-mined or predicted regulation:
1. Myc (Myc proto-oncogene protein) induces transcription of Ppp2r5d [ExTRI; PMID 22893788]
2. Transcription factors without a cited paper, each regulates transcription of Ppp2r5d: Cebpa, E2f1, E2f4, Egr1, Ets1, Fos [PAZAR, DoRothEA confidence D]; Ctcf [ARACNe-GTEx, PAZAR, DoRothEA confidence D]; Rfx5 [ENCODE-proximal, ReMap, DoRothEA confidence D]
3. Phosphorylation at Ser81 by Clk3 [PhosphoNetworks]; Rps6ka5 [PhosphoNetworks]
4. Phosphorylation at Ser82 by Clk3 [PhosphoNetworks]; Pnck [PhosphoNetworks]
5. Phosphorylation at Thr454 by Pkn1 [PhosphoNetworks]
6. Phosphorylation at Ser566 by Rps6ka5 [PhosphoNetworks]; Bub1 [PhosphoNetworks]; Camk4 [PhosphoNetworks]